L-leucine biosynthesis in Solimonas aquatica

Class: Amino-acid biosynthesis. Proteins placed by automatic annotation (unreviewed entries).

Sub-pathway: L-leucine from 3-methyl-2-oxobutanoate
Step 1 of 4: 2-isopropylmalate synthase (EC 2.3.3.13). Genes: leuA (SAMN04488038_10944, A0A1H9HV84)
  3-methyl-2-oxobutanoate + acetyl-CoA + H2O = (2S)-2-isopropylmalate + CoA + H(+) [RHEA:21524]
Step 2 of 4: 3-isopropylmalate dehydratase (EC 4.2.1.33). Genes: leuC (SAMN04488038_101214, A0A1H8ZYV2), leuD (SAMN04488038_101215, A0A1H8ZZK5)
  (2R,3S)-3-isopropylmalate = (2S)-2-isopropylmalate [RHEA:32287]
Step 3 of 4: 3-isopropylmalate dehydrogenase (EC 1.1.1.85). Genes: leuB (SAMN04488038_101216, A0A1H8ZZ54)
  (2R,3S)-3-isopropylmalate + NAD(+) = 4-methyl-2-oxopentanoate + CO2 + NADH [RHEA:32271]
Step 4 of 4: branched-chain-amino-acid transaminase (EC 2.6.1.42). Genes: ilvE (SAMN04488038_103108, A0A1H9CMU5)
  L-leucine + 2-oxoglutarate = 4-methyl-2-oxopentanoate + L-glutamate [RHEA:18321]
  L-valine + 2-oxoglutarate = 3-methyl-2-oxobutanoate + L-glutamate [RHEA:24813]
  L-isoleucine + 2-oxoglutarate = (S)-3-methyl-2-oxopentanoate + L-glutamate [RHEA:24801]
Step 4 of 4: branched-chain-amino-acid transaminase (EC 2.6.1.42). Genes: SAMN04488038_11557 (A0A1H9L7Y1)
  L-isoleucine + 2-oxoglutarate = (S)-3-methyl-2-oxopentanoate + L-glutamate [RHEA:24801]
  L-leucine + 2-oxoglutarate = 4-methyl-2-oxopentanoate + L-glutamate [RHEA:18321]
  L-valine + 2-oxoglutarate = 3-methyl-2-oxobutanoate + L-glutamate [RHEA:24813]
